Organism: Acinetobacter guerrae. Proteins placed by automatic annotation (unreviewed entries).

Sub-pathway: CO(2) and NH(3) from urea (urease route)
Step 1 of 1: urease (EC 3.5.1.5). Genes: ureC (D7V21_01625, A0A3A8ENW4), ureB (D7V21_01620, A0A3A8F1W2), ureA (D7V21_01615, A0A3A8F6E1)
  urea + 2 H2O + H(+) = hydrogencarbonate + 2 NH4(+) [RHEA:20557]

Pathway: urea degradation (nitrogen metabolism) in Acinetobacter guerrae.
